Organism: Pseudohaemophilus paraphrohaemolyticus. Proteins placed by automatic annotation (unreviewed entries).

Sub-pathway: L-serine from 3-phospho-D-glycerate
Step 1 of 3: phosphoglycerate dehydrogenase (EC 1.1.1.95); 2-oxoglutarate reductase (EC 1.1.1.399). Genes: DPV92_08910 (A0A369ZRE1)
  (2R)-3-phosphoglycerate + NAD(+) = 3-phosphooxypyruvate + NADH + H(+) [RHEA:12641]
  (R)-2-hydroxyglutarate + NAD(+) = 2-oxoglutarate + NADH + H(+) [RHEA:49612]
Step 2 of 3: phosphoserine transaminase (EC 2.6.1.52). Genes: serC (DPV92_01165, A0A369ZQP8)
  O-phospho-L-serine + 2-oxoglutarate = 3-phosphooxypyruvate + L-glutamate [RHEA:14329]
  4-(phosphooxy)-L-threonine + 2-oxoglutarate = (R)-3-hydroxy-2-oxo-4-phosphooxybutanoate + L-glutamate [RHEA:16573]
Step 3 of 3: phosphoserine phosphatase (EC 3.1.3.3). Genes: serB (DPV92_08435, A0A369ZTL2)
  O-phospho-L-serine + H2O = L-serine + phosphate [RHEA:21208]
  O-phospho-D-serine + H2O = D-serine + phosphate [RHEA:24873]

Pathway: L-serine biosynthesis (amino-acid biosynthesis) in Pseudohaemophilus paraphrohaemolyticus.
